EMBL GEMs Muricauda antarctica CGMCC 1 12174: Glutamate metabolism
Organism: Muricauda antarctica CGMCC 1 12174
5 reactions and 7 genes.
The model file names no subsystems; reactions are grouped by the subsystem or pathway that their identifiers have in BiGG, VMH, KEGG or MetaCyc, so a group may be only a fragment of its pathway.

1. Glutaminase (GLUNpp), EC 6.3.5.5
   L-Glutamine + H2O -> L-Glutamate + Ammonium  (periplasm)
   Genes: WP_072878106.1

2. Glutamine synthetase (GLNS), EC 6.3.1.2
   ATP + L-Glutamate + Ammonium -> ADP + L-Glutamine + H+ + Phosphate  (cytosol)
   Genes: WP_072878839.1 or WP_072878840.1

3. Glutamate synthase (NADPH) (GLUSy), EC 1.4.1.13
   2-Oxoglutarate + L-Glutamine + H+ + NADPH -> 2 L-Glutamate + NADP+  (cytosol)
   Genes: WP_072881084.1 and WP_072881086.1

4. Glutamate dehydrogenase  NAD (GLUDxi), EC 1.4.1.4
   L-Glutamate + H2O + NAD+ -> 2-Oxoglutarate + H+ + NADH + Ammonium  (cytosol)
   Genes: WP_072876157.1 or WP_072879744.1

5. Glutamate dehydrogenase (NADP) (GLUDy), EC 1.4.1.4
   L-Glutamate + H2O + NADP+ <-> 2-Oxoglutarate + H+ + NADPH + Ammonium  (cytosol)
   Genes: WP_072876157.1 or WP_072879744.1